Cyanoamino acid metabolism - Pseudoalteromonas agarivorans
KEGG pathway paga00460
Organism: Pseudoalteromonas agarivorans (Prokaryotes > Bacteria > other Gammaproteobacteria > Pseudoalteromonas)
Projected from a reference pathway through KEGG orthologs, so not all of it need apply to this organism.
Class: Metabolism > Metabolism of other amino acids

Reactions
L-Aspartate => L-Asparagine. ATP + L-Aspartate + Ammonia <=> AMP + Diphosphate + L-Asparagine (R00483, EC 6.3.1.1). Catalysed by aspartate--ammonia ligase: asnA (PAGA_a3592).
L-Asparagine => L-Aspartate. L-Asparagine + H2O <=> L-Aspartate + Ammonia (R00485, EC 3.5.1.1). Catalysed by L-asparaginase: ansA (PAGA_a2132); L-asparaginase / beta-aspartyl-peptidase: iaaA (PAGA_a1462).
3-Cyano-L-alanine => gamma-Glutamyl-beta-cyanoalanine. 3-Cyano-L-alanine + L-Glutamate <=> gamma-Glutamyl-beta-cyanoalanine + H2O (R03970, EC 2.3.2.2). Catalysed by gamma-glutamyltranspeptidase / glutathione hydrolase: ggt (PAGA_a1208), ggt (PAGA_a1978).
3-Aminopropiononitrile => gamma-Glutamyl-beta-aminopropiononitrile. 3-Aminopropiononitrile + L-Glutamate <=> gamma-Glutamyl-beta-aminopropiononitrile + H2O (R03971, EC 2.3.2.2). Catalysed by gamma-glutamyltranspeptidase / glutathione hydrolase: ggt.
Dhurrin => (S)-4-Hydroxymandelonitrile. Dhurrin + H2O <=> (S)-4-Hydroxymandelonitrile + beta-D-Glucose (R10035, EC 3.2.1.21). Catalysed by beta-glucosidase: bglX (PAGA_a1645); beta-glucosidase: bglB (PAGA_a1642).
Glycine <=> L-Serine. 5,10-Methylenetetrahydrofolate + Glycine + H2O <=> Tetrahydrofolate + L-Serine (R00945, EC 2.1.2.1). Catalysed by glycine hydroxymethyltransferase: glyA (PAGA_a3006).
Prunasin => Mandelonitrile. Prunasin + H2O <=> Mandelonitrile + D-Glucose (R02558, EC 3.2.1.21). Catalysed by beta-glucosidase: bglX; beta-glucosidase: bglB.
Amygdalin => Prunasin. Prunasin + D-Glucose <=> Amygdalin + H2O (R02985, EC 3.2.1.21). Catalysed by beta-glucosidase: bglX; beta-glucosidase: bglB.
Lotaustralin => (2R)-2-Hydroxy-2-methylbutanenitrile. Lotaustralin + H2O <=> (2R)-2-Hydroxy-2-methylbutanenitrile + beta-D-Glucose (R10039, EC 3.2.1.21). Catalysed by beta-glucosidase: bglX; beta-glucosidase: bglB.
Linamarin => Acetone cyanohydrin. Linamarin + H2O <=> Acetone cyanohydrin + beta-D-Glucose (R10040, EC 3.2.1.21). Catalysed by beta-glucosidase: bglX; beta-glucosidase: bglB.
